A KEGG organism pathway
Organism: Pedobacter ginsengisoli (Prokaryotes > Bacteria > Bacteroidota > Pedobacter)
Projected from a reference pathway through KEGG orthologs, so not all of it need apply to this organism.
Only part of this genome's gene assignments is listed here.

Reactions:
- Daidzin => Daidzein. Daidzin + H2O <=> Daidzein + beta-D-Glucose (R13051, EC 3.2.1.21). Catalysed by beta-glucosidase: CPT03_02440, CPT03_04345, CPT03_15260; beta-glucosidase: CPT03_21485.
- Genistin => Genistein. Genistin + H2O <=> Genistein + beta-D-Glucose (R13052, EC 3.2.1.21). Catalysed by beta-glucosidase: CPT03_02440, CPT03_04345, CPT03_15260; beta-glucosidase: CPT03_21485.
- Rutin => Isoquercitrin. Rutin + H2O <=> Isoquercitrin + beta-L-Rhamnose (R13063, EC 3.2.1.40). Catalysed by alpha-L-rhamnosidase: CPT03_00945, CPT03_00960, CPT03_08320, CPT03_09860, CPT03_14400, CPT03_14405, CPT03_16010.
- Isoquercitrin => Quercetin. Isoquercitrin + H2O <=> Quercetin + beta-D-Glucose (R13065, EC 3.2.1.21). Catalysed by beta-glucosidase: CPT03_02440, CPT03_04345, CPT03_15260; beta-glucosidase: CPT03_21485.
- Naringin => Naringenin 7-O-beta-D-glucoside. Naringin + H2O <=> Naringenin 7-O-beta-D-glucoside + beta-L-Rhamnose (R13064, EC 3.2.1.40). Catalysed by alpha-L-rhamnosidase: CPT03_00945, CPT03_00960, CPT03_08320, CPT03_09860, CPT03_14400, CPT03_14405, CPT03_16010.
- Naringenin 7-O-beta-D-glucoside => Naringenin. Naringenin 7-O-beta-D-glucoside + H2O <=> Naringenin + beta-D-Glucose (R13081, EC 3.2.1.21). Catalysed by beta-glucosidase: CPT03_02440, CPT03_04345, CPT03_15260; beta-glucosidase: CPT03_21485.

Name of this pathway: Degradation of flavonoids - Pedobacter ginsengisoli
KEGG pathway pgs00946
Class: Metabolism > Biosynthesis of other secondary metabolites
